651561.15 (emmamglass/ProbioticsAndWomensHealth): Pyruvate metabolism
Organism: Chryseobacterium arthrosphaerae
13 reactions and 26 genes.
The model file names no subsystems; reactions are grouped by the subsystem or pathway that their identifiers have in BiGG, VMH, KEGG or MetaCyc, so a group may be only a fragment of its pathway.
Identifiers like hpel:HZS54_19465 are KEGG genes, often of other species, which seem to stand in for this genome's matching genes.

reaction | equation | compartment | EC | gene rule | PMID
rxn33079_c: Glyoxalase Ii | (R)-S-Lactoylglutathione + H2O ⇌ GSH + D-Lactate + H+ | cytosol | 3.1.2.6 | hpel:HZS54_19465 or carh:EGY05_04935 or carh:EGY05_17500 or ppn:Palpr_0624 or mgos:DIU38_001690 or fnt:HMPREF0405_00630 or carh:EGY05_20870 | -
rxn38132_c: (R)-S-Lactoylglutathione methylglyoxal-lyase (isomerizing) | (R)-S-Lactoylglutathione ⇌ 2-Oxopropanal + GSH | cytosol | 4.4.1.5 | bme:BMEII0415 or bwd:CT694_19100 or carh:EGY05_15860 or carh:EGY05_01480 or carh:EGY05_01670 or far:ABE41_008000 or pbut:DTO10_22580 or carh:EGY05_12510 | -
rxn08659_c: (R)-Lactate Hydro-Lyase | H2O + 2-Oxopropanal → H+ + D-Lactate | cytosol | 4.2.1.130 | amyc:CU254_23335 | -
rxn35452_c: L-Lactate Dehydrogenase (Ferricytochrome) | L-Lactate + 2 Cytochrome c3+ ⇌ Pyruvate + 2 H+ + 2 Cytochrome c2+ | cytosol | 1.1.2.3 | spiu:SPICUR_03650 | -
rxn02253_c: Pyruvate:Ubiquinone Oxidoreductase | Ferricytochrome b1 + H2O + Pyruvate ⇌ Ferrocytochrome b1 + Acetate + CO2 + 2 H+ | cytosol | 1.2.5.1 | carh:EGY05_20850 | -
rxn32413_c: ATP:acetate adenylyltransferase | ATP + Acetate → Acetyl adenylate + PPi | cytosol | 6.2.1.1 | carh:EGY05_05855 | -
rxn33484_c: Acetyl Adenylate:Coa Acetyltransferase | CoA + Acetyl adenylate ⇌ AMP + Acetyl-CoA + H+ | cytosol | 6.2.1.1 | carh:EGY05_05855 | -
rxn30335_c: Acetyl-CoA hydrolase | H2O + Acetyl-CoA → CoA + Acetate + H+ | cytosol | 3.1.2.1 | lby:Lbys_1257 | -
rxn34244_c: Malate Synthase | H2O + Acetyl-CoA + Glyoxalate → L-Malate + CoA + H+ | cytosol | 2.3.3.9, 4.1.3.2 | carh:EGY05_17210 or cio:CEQ15_09050 | -
rxn27983_c: Malate Dehydrogenase (Oxaloacetate Decarboxylating) (Nadp+) | NADP + L-Malate ⇌ NADPH + CO2 + Pyruvate | cytosol | 1.1.1.40 | carh:EGY05_00800 | -
rxn01667_c: NTP:pyruvate O2-phosphotransferase | NTP + Pyruvate ⇌ NDP + Phosphoenolpyruvate + H+ | cytosol | 2.7.1.40 | carh:EGY05_19040 | -
rxn32421_c: Phosphoenolpyruvate Carboxylase | H2O + CO2 + Phosphoenolpyruvate ⇌ Phosphate + Oxaloacetate + H+ | cytosol | 4.1.1.31 | carh:EGY05_05715 | -
rxn00935_c: (S)-Malate:(acceptor) oxidoreductase | FAD + L-Malate ⇌ Oxaloacetate + FADH2 | cytosol | 1.1.5.4 | carh:EGY05_01825 | -